Two-component system - Runella sp. SP2
KEGG pathway rup02020
Organism: Runella sp. SP2 (Prokaryotes > Bacteria > Bacteroidota > Runella)
The steps and any description are KEGG's general ones. This genome's genes are matched to them by orthology.
Class: Environmental Information Processing > Signal transduction

Interactions and regulation (reference wiring, genes placed by orthology):
  Key: -> activation, -| inhibition, => induced expression, =| repressed expression, --- binding, -+- dissociation, ..> indirect effect, -/- lost interaction, ... state change.
  Orthophosphate is linked to DTQ70_20980 [phoR] group (DTQ70_20980 [phoR], DTQ70_20670 [phoR], DTQ70_01095 [phoR], DTQ70_02865 [phoR]) (relation type not given)
  DTQ70_20980 [phoR] group -> DTQ70_21900 [phoB1] (phosphorylation)
  DTQ70_21900 [phoB1] => DTQ70_13840 [ALP]/DTQ70_10260 [ALP]; DTQ70_03425 [phoD]
  Potassium cation -> DTQ70_18685 [kdpD]
  Bacitracin/Ramoplanin A2/Vancomycin is linked to DTQ70_25500 [liaS] (relation type not given)
  DTQ70_25500 [liaS] -> DTQ70_03585 [liaR] (phosphorylation)
  DTQ70_03585 [liaR] => DTQ70_25500 [liaS]; DTQ70_03585 [liaR]
  DTQ70_14080 [ssrB] => DTQ70_14080 [ssrB]

Genes:
  DTQ70_20980: sensor histidine kinase [K07636; EC 2.7.13.3]
  DTQ70_20670: GHKL domain-containing protein [K07636; EC 2.7.13.3]
  DTQ70_01095: sensor histidine kinase [K07636; EC 2.7.13.3]
  DTQ70_02865: GHKL domain-containing protein [K07636; EC 2.7.13.3]
  DTQ70_21900: DNA-binding response regulator [K07658]
  DTQ70_13840: alkaline phosphatase [K01077; EC 3.1.3.1]
  DTQ70_10260: alkaline phosphatase [K01077; EC 3.1.3.1]
  DTQ70_03425: alkaline phosphatase family protein [K01113; EC 3.1.3.1]
  DTQ70_09550: Do family serine endopeptidase [K04771; EC 3.4.21.107]
  DTQ70_22485: FHA domain-containing protein [K04771; EC 3.4.21.107]
  DTQ70_17845: PDZ domain-containing protein [K04771; EC 3.4.21.107]
  DTQ70_18685: sensor protein KdpD [K07646; EC 2.7.13.3]
  DTQ70_18655: potassium-transporting ATPase subunit KdpA [K01546]
  kdpB (DTQ70_18670): K(+)-transporting ATPase subunit B [K01547; EC 7.2.2.6]
  DTQ70_18675: K(+)-transporting ATPase subunit C [K01548]
  DTQ70_18980: heme A synthase [K02259; EC 1.17.99.9]
  DTQ70_24180: DNA-binding response regulator [K07668]
  DTQ70_05575: chromosomal replication initiator protein DnaA [K02313]
  DTQ70_26875: peptidase M15 [K08641; EC 3.4.13.22]
  DTQ70_00195: TonB-dependent receptor [K19611]
  DTQ70_17500: TonB-dependent receptor [K19611]
  DTQ70_10760: TonB-dependent receptor [K19611]
  DTQ70_28975: hypothetical protein [K20483; EC 3.13.2.4]
  DTQ70_28970: lanthionine synthetase [K20484; EC 3.13.2.4]
  DTQ70_12335: hybrid sensor histidine kinase/response regulator [K07698; EC 2.7.13.3]
  DTQ70_26735: GHKL domain-containing protein [K08082; EC 2.7.13.3]
  DTQ70_28950: hypothetical protein [K08082; EC 2.7.13.3]
  DTQ70_27125: DNA-binding response regulator [K20264]
  DTQ70_17110: DNA-binding response regulator [K07689]
  DTQ70_16585: DNA-binding response regulator [K07692]
  DTQ70_25500: hypothetical protein [K11617; EC 2.7.13.3]
  DTQ70_03585: DNA-binding response regulator [K11618]
  DTQ70_00840: glutamine synthetase type III [K01915; EC 6.3.1.2]
  DTQ70_24445: glutamine synthetase [K01915; EC 6.3.1.2]
  DTQ70_17175: glutamine synthetase [K01915; EC 6.3.1.2]
  DTQ70_12320: sigma-54-dependent Fis family transcriptional regulator [K07713]
  DTQ70_24520: thiolase family protein [K00626; EC 2.3.1.9]
  DTQ70_11205: acetyl-CoA C-acetyltransferase [K00626; EC 2.3.1.9]
  DTQ70_21660: glutamate/aspartate:proton symporter GltP [K11103]
  rpoN (DTQ70_12315): RNA polymerase sigma-54 factor [K03092]
  rpoN (DTQ70_20055): RNA polymerase sigma-54 factor [K03092]
  rpoN (DTQ70_03455): RNA polymerase sigma-54 factor [K03092]
  DTQ70_18690: HAMP domain-containing protein [K11383; EC 2.7.13.3]
  DTQ70_14575: response regulator [K03413]
  DTQ70_14080: DNA-binding response regulator [K14979]
  DTQ70_06375: Crp/Fnr family transcriptional regulator [K10914]
  DTQ70_21150: cytochrome C [K08738]
  DTQ70_17940: PKD domain-containing protein [K08738]
  DTQ70_13785: cytochrome C [K08738]
  DTQ70_17690: PKD domain-containing protein [K08738]
  ccoN (DTQ70_16415): cytochrome-c oxidase, cbb3-type subunit I [K15862; EC 7.1.1.9]
  DTQ70_16420: cytochrome c class I [K00406]
  DTQ70_22650: TolC family protein [K12340]
  DTQ70_18265: TolC family protein [K12340]
  DTQ70_26045: TolC family protein [K12340]
  DTQ70_02430: TolC family protein [K12340]
  DTQ70_29925: TolC family protein [K12340]
  DTQ70_21930: TolC family protein [K12340]
  DTQ70_23280: TolC family protein [K12340]
  DTQ70_24260: TolC family protein [K12340]
  DTQ70_10035: TolC family protein [K12340]
  DTQ70_10680: TolC family protein [K12340]
  DTQ70_19045: TolC family protein [K12340]
  DTQ70_01175: TolC family protein [K12340]
  DTQ70_25745: hypothetical protein [K01991]
  DTQ70_05955: ligand-binding protein [K01991]
  DTQ70_08645: low molecular weight phosphotyrosine protein phosphatase [K25307; EC 3.1.3.48]
  DTQ70_25735: hypothetical protein [K16692; EC 2.7.10.3]
  DTQ70_05960: capsular biosynthesis protein [K16692; EC 2.7.10.3]
  DTQ70_10000: UDP-N-acetylglucosamine 2-epimerase (non-hydrolyzing) [K01791; EC 5.1.3.14]
  DTQ70_19830: UDP-N-acetylglucosamine 2-epimerase (non-hydrolyzing) [K01791; EC 5.1.3.14]
  DTQ70_21470: pectin esterase [K01051; EC 3.1.1.11]
  DTQ70_11380: pectin esterase [K01051; EC 3.1.1.11]
  DTQ70_27660: T9SS C-terminal target domain-containing protein [K01179; EC 3.2.1.4]
  DTQ70_02275: cellulase [K01179; EC 3.2.1.4]
  DTQ70_25590: RNA polymerase sigma-70 factor [K23514]
  DTQ70_28400: RNA polymerase sigma-70 factor [K23514]
  DTQ70_06175: RNA polymerase sigma-70 factor [K23514]
  DTQ70_11355: RNA polymerase sigma-70 factor [K23514]
  DTQ70_27175: RNA polymerase sigma-70 factor [K23514]
  DTQ70_25325: RNA polymerase sigma-70 factor [K23514]
  DTQ70_27140: FecR family protein [K07165]
  DTQ70_27180: DUF4974 domain-containing protein [K07165]
  DTQ70_25320: DUF4974 domain-containing protein [K07165]
  DTQ70_25585: DUF4974 domain-containing protein [K07165]
  DTQ70_05275: FecR family protein [K07165]
  DTQ70_06610: FecR family protein [K07165]
  DTQ70_29870: DUF4974 domain-containing protein [K07165]
  DTQ70_00390: DUF4974 domain-containing protein [K07165]
  DTQ70_06170: DUF4974 domain-containing protein [K07165]
  DTQ70_02705: FecR family protein [K07165]
  DTQ70_06125: FecR family protein [K07165]
  DTQ70_08555: DUF4974 domain-containing protein [K07165]
  DTQ70_11970: FecR family protein [K07165]
  DTQ70_14210: FecR family protein [K07165]
  DTQ70_11430: DUF4974 domain-containing protein [K07165]
  DTQ70_10890: DUF4974 domain-containing protein [K07165]
  DTQ70_29105: DUF4974 domain-containing protein [K07165]
  DTQ70_28405: DUF4974 domain-containing protein [K07165]
  DTQ70_11310: FecR family protein [K07165]
  DTQ70_11360: FecR family protein [K07165]
